Pathway: Pentose and glucuronate interconversions - Nitrosococcus halophilus
KEGG pathway nhl00040
Organism: Nitrosococcus halophilus (Prokaryotes > Bacteria > other Gammaproteobacteria > Nitrosococcus)
Projected from a reference pathway through KEGG orthologs, so not all of it need apply to this organism.
Class: Metabolism > Carbohydrate metabolism

Reactions:
  UDP-glucose <=> UDP-glucuronate. UDP-glucose + H2O + 2 NAD+ <=> UDP-glucuronate + 2 NADH + 2 H+ (R00286, EC 1.1.1.22). Catalysed by UDPglucose 6-dehydrogenase: Nhal_3283.
  D-Glucose 1-phosphate => UDP-glucose. UTP + D-Glucose 1-phosphate <=> Diphosphate + UDP-glucose (R00289, EC 2.7.7.9). Catalysed by UTP--glucose-1-phosphate uridylyltransferase: Nhal_2429.
  D-Ribulose 5-phosphate <=> D-Xylulose 5-phosphate (R01529, EC 5.1.3.1). Catalysed by ribulose-phosphate 3-epimerase: Nhal_0686.
  D-Ribulose <=> D-Ribulose 5-phosphate. ATP + D-Ribulose <=> ADP + D-Ribulose 5-phosphate (R01526, EC 2.7.1.47). Catalysed by D-ribulokinase: Nhal_1445.

Compounds on the reference map, across all species:
Pyruvate; 2-Oxoglutarate; UDP-glucose; D-Glucose 1-phosphate; Glycerone phosphate; Glycerol; UDP-glucuronate; D-Xylose; D-Glucuronate; D-Ribulose 5-phosphate; 2-Dehydro-3-deoxy-D-gluconate; D-Arabinose; D-Xylulose 5-phosphate; L-Arabinose; Glycolaldehyde; D-Ribulose; D-Xylulose; L-Xylulose; D-Galacturonate; Xylitol; 2,5-Dioxopentanoate; Pectate; Ribitol; D-Lyxose; D-Xylonate; L-Ribulose; D-Mannonate; L-Arabitol; D-Tagaturonate; 3-Dehydro-L-gulonate; Pectin; CDP-ribitol; L-Gulonate; D-Altronate; D-Fructuronate; D-Ribitol 5-phosphate; L-Ribulose 5-phosphate; L-Lyxose; D-Arabitol; D-Xylonolactone; Digalacturonate; L-Glyceraldehyde; D-Xylono-1,4-lactone; beta-D-Glucuronoside; L-Xylulose 5-phosphate; 2-Dehydro-3-deoxy-D-xylonate; 5-Dehydro-4-deoxy-D-glucuronate; (4S)-4,6-Dihydroxy-2,5-dioxohexanoate; (4R,5S)-4,5,6-Trihydroxy-2,3-dioxohexanoate; D-Glucuronate 1-phosphate; L-Xylonate; L-Lyxonate; 4-(4-Deoxy-alpha-D-gluc-4-enuronosyl)-D-galacturonate; L-Xylulose 1-phosphate; 3-Dehydro-L-gulonate 6-phosphate; L-Galactonate; 2-Dehydro-3-deoxy-L-galactonate; D-Ribulose 1-phosphate; 4-Deoxy-L-threo-hex-4-enopyranuronate

Related pathways:
  Glycolysis / Gluconeogenesis; Citrate cycle (TCA cycle); Pentose phosphate pathway; Galactose metabolism; Ascorbate and aldarate metabolism; Starch and sucrose metabolism; Amino sugar and nucleotide sugar metabolism; Glycerolipid metabolism; Inositol phosphate metabolism; Riboflavin metabolism
